Protein ubiquitination in Antrodiella citrinella

Class: Protein modification. Proteins placed by automatic annotation (unreviewed entries).

Member: mRNA (guanine-N(7))-methyltransferase (EC 2.1.1.56). Genes: EUX98_g8726 (A0A4S4M3K7)
  a 5'-end (5'-triphosphoguanosine)-ribonucleoside in mRNA + S-adenosyl-L-methionine = a 5'-end (N(7)-methyl 5'-triphosphoguanosine)-ribonucleoside in mRNA + S-adenosyl-L-homocysteine [RHEA:67008]
Other members. Genes: EUX98_g9549 (A0A4S4LR84), EUX98_g8988 (A0A4S4LZW8), EUX98_g8727 (A0A4S4M5B5), EUX98_g5915 (A0A4S4MR99), EUX98_g4450 (A0A4S4MU00), EUX98_g3823 (A0A4S4MY25), EUX98_g3760 (A0A4S4MY79), EUX98_g2617 (A0A4S4MYJ8), EUX98_g5545 (A0A4S4MZ03), EUX98_g2344 (A0A4S4MZ76), EUX98_g1245 (A0A4S4N1V2), EUX98_g1696 (A0A4S4N2C2)
